Metabolism and regulation

Organism: Secale cereale
Source: Plant Reactome R-SCR-2744345; GO: metabolic process (GO:0008152)

Inferred computationally, by protein orthology, from the curated rice pathway; names of forms and residue numbers follow that pathway's proteins.

Child pathways:
- Generation of precursor metabolites and energy
- Amino acid metabolism
- Amine and polyamine biosynthesis
- Carbohydrate metabolism
- Cofactor biosyntheses
- Detoxification
- Hormone signaling, transport, and metabolism
- Secondary metabolism
- Fatty acid and lipid metabolism
- Inorganic nutrients metabolism
- Nucleotide metabolism
- Photorespiration

Genes (sub-pathways included) (1234): SECCE1Rv1G0000390, SECCE1Rv1G0000400, SECCE1Rv1G0000410, SECCE1Rv1G0000500, SECCE1Rv1G0000960, SECCE1Rv1G0001480, SECCE1Rv1G0002750, SECCE1Rv1G0004220, SECCE1Rv1G0005490, SECCE1Rv1G0005530, SECCE1Rv1G0005550, SECCE1Rv1G0005560, SECCE1Rv1G0005900, SECCE1Rv1G0006680, SECCE1Rv1G0007170, SECCE1Rv1G0007780, SECCE1Rv1G0007840, SECCE1Rv1G0008840, SECCE1Rv1G0009720, SECCE1Rv1G0010260, SECCE1Rv1G0010280, SECCE1Rv1G0010710, SECCE1Rv1G0010880, SECCE1Rv1G0010890, SECCE1Rv1G0012170, SECCE1Rv1G0012980, SECCE1Rv1G0013750, SECCE1Rv1G0014340, SECCE1Rv1G0014370, SECCE1Rv1G0014990, SECCE1Rv1G0015000, SECCE1Rv1G0016560, SECCE1Rv1G0016770, SECCE1Rv1G0016850, SECCE1Rv1G0017420, SECCE1Rv1G0021230, SECCE1Rv1G0021820, SECCE1Rv1G0023700, SECCE1Rv1G0023900, SECCE1Rv1G0024110, SECCE1Rv1G0024480, SECCE1Rv1G0024940, SECCE1Rv1G0026260, SECCE1Rv1G0026810, SECCE1Rv1G0027270, SECCE1Rv1G0027300, SECCE1Rv1G0027590, SECCE1Rv1G0027800, SECCE1Rv1G0028530, SECCE1Rv1G0028780, SECCE1Rv1G0028910, SECCE1Rv1G0029250, SECCE1Rv1G0029330, SECCE1Rv1G0029400, SECCE1Rv1G0029750, SECCE1Rv1G0029950, SECCE1Rv1G0030030, SECCE1Rv1G0030080, SECCE1Rv1G0030160, SECCE1Rv1G0030320, SECCE1Rv1G0031100, SECCE1Rv1G0031160, SECCE1Rv1G0031260, SECCE1Rv1G0031490, SECCE1Rv1G0031650, SECCE1Rv1G0031660, SECCE1Rv1G0031730, SECCE1Rv1G0031850, SECCE1Rv1G0031860, SECCE1Rv1G0032520, SECCE1Rv1G0033530, SECCE1Rv1G0034980, SECCE1Rv1G0035040, SECCE1Rv1G0035650, SECCE1Rv1G0036030, SECCE1Rv1G0036090, SECCE1Rv1G0036650, SECCE1Rv1G0037070, SECCE1Rv1G0037130, SECCE1Rv1G0037530, SECCE1Rv1G0037610, SECCE1Rv1G0038710, SECCE1Rv1G0038910, SECCE1Rv1G0039640, SECCE1Rv1G0039950, SECCE1Rv1G0040320, SECCE1Rv1G0040830, SECCE1Rv1G0042530, SECCE1Rv1G0044090, SECCE1Rv1G0044230, SECCE1Rv1G0044470, SECCE1Rv1G0045890, SECCE1Rv1G0047240, SECCE1Rv1G0047290, SECCE1Rv1G0047300, SECCE1Rv1G0047500, SECCE1Rv1G0047540, SECCE1Rv1G0047940, SECCE1Rv1G0048260, SECCE1Rv1G0048380, SECCE1Rv1G0049540, SECCE1Rv1G0050410, SECCE1Rv1G0050440, SECCE1Rv1G0050840, SECCE1Rv1G0051020, SECCE1Rv1G0051090, SECCE1Rv1G0052750, SECCE1Rv1G0052830, SECCE1Rv1G0052890, SECCE1Rv1G0053220, SECCE1Rv1G0053460, SECCE1Rv1G0054590, SECCE1Rv1G0054860, SECCE1Rv1G0055210, SECCE1Rv1G0056200, SECCE1Rv1G0056280, SECCE1Rv1G0056380, SECCE1Rv1G0056420, SECCE1Rv1G0056430, SECCE1Rv1G0056740, SECCE1Rv1G0057090, SECCE1Rv1G0058060, SECCE1Rv1G0058730, SECCE1Rv1G0059330, SECCE1Rv1G0059580, SECCE1Rv1G0059840, SECCE1Rv1G0060020, SECCE1Rv1G0060260, SECCE1Rv1G0060570, SECCE1Rv1G0060770, SECCE1Rv1G0060870, SECCE1Rv1G0061510, SECCE1Rv1G0061930, SECCE1Rv1G0063390, SECCE1Rv1G0063470, SECCE1Rv1G0063610, SECCE2Rv1G0064430, SECCE2Rv1G0065500, SECCE2Rv1G0065900, SECCE2Rv1G0065910, SECCE2Rv1G0065920, SECCE2Rv1G0065930, SECCE2Rv1G0065940, SECCE2Rv1G0065950, SECCE2Rv1G0067820, SECCE2Rv1G0067910, SECCE2Rv1G0068030, SECCE2Rv1G0068080, SECCE2Rv1G0068120, SECCE2Rv1G0068150, SECCE2Rv1G0068370, SECCE2Rv1G0068400, SECCE2Rv1G0068410, SECCE2Rv1G0068620, SECCE2Rv1G0068950, SECCE2Rv1G0069340, SECCE2Rv1G0069890, SECCE2Rv1G0070600, SECCE2Rv1G0071110, SECCE2Rv1G0071480, SECCE2Rv1G0071610, SECCE2Rv1G0071670, SECCE2Rv1G0071680, SECCE2Rv1G0071690, SECCE2Rv1G0071700, SECCE2Rv1G0071720, SECCE2Rv1G0071970, SECCE2Rv1G0072420, SECCE2Rv1G0074480, SECCE2Rv1G0075100, SECCE2Rv1G0075780, SECCE2Rv1G0076270, SECCE2Rv1G0076700, SECCE2Rv1G0079470, SECCE2Rv1G0079990, SECCE2Rv1G0080660, SECCE2Rv1G0081020, SECCE2Rv1G0081450, SECCE2Rv1G0081730, SECCE2Rv1G0082210, SECCE2Rv1G0082410, SECCE2Rv1G0082440, SECCE2Rv1G0082580, SECCE2Rv1G0082700, SECCE2Rv1G0082710, SECCE2Rv1G0083330, SECCE2Rv1G0083620, SECCE2Rv1G0084880, SECCE2Rv1G0084920, SECCE2Rv1G0086070, SECCE2Rv1G0086180, SECCE2Rv1G0086850, SECCE2Rv1G0086880, SECCE2Rv1G0088080, SECCE2Rv1G0088830, SECCE2Rv1G0089000, SECCE2Rv1G0089470, SECCE2Rv1G0089740, SECCE2Rv1G0089820, SECCE2Rv1G0090630, SECCE2Rv1G0090670, SECCE2Rv1G0091940, SECCE2Rv1G0092740, SECCE2Rv1G0093670, SECCE2Rv1G0096200, SECCE2Rv1G0096420, SECCE2Rv1G0096520, SECCE2Rv1G0096680, SECCE2Rv1G0097590, SECCE2Rv1G0098970, SECCE2Rv1G0099230, SECCE2Rv1G0099270, SECCE2Rv1G0100300, SECCE2Rv1G0100950, SECCE2Rv1G0101230, SECCE2Rv1G0101340, SECCE2Rv1G0102130, SECCE2Rv1G0102430, SECCE2Rv1G0102870, SECCE2Rv1G0104120, SECCE2Rv1G0104270, SECCE2Rv1G0104750, SECCE2Rv1G0104800, SECCE2Rv1G0104940, SECCE2Rv1G0105790, SECCE2Rv1G0106080, SECCE2Rv1G0106160, SECCE2Rv1G0106210, SECCE2Rv1G0106520, SECCE2Rv1G0107620, SECCE2Rv1G0109620, SECCE2Rv1G0109800, SECCE2Rv1G0109930, SECCE2Rv1G0110190, SECCE2Rv1G0111830, SECCE2Rv1G0111970, SECCE2Rv1G0112700, SECCE2Rv1G0112840, SECCE2Rv1G0112860, SECCE2Rv1G0112870, SECCE2Rv1G0112880, SECCE2Rv1G0112890, SECCE2Rv1G0113040, SECCE2Rv1G0113050, SECCE2Rv1G0113540, SECCE2Rv1G0114080, SECCE2Rv1G0114230, SECCE2Rv1G0114480, SECCE2Rv1G0114620, SECCE2Rv1G0115020, SECCE2Rv1G0115080, SECCE2Rv1G0115730, SECCE2Rv1G0116140, SECCE2Rv1G0116150, SECCE2Rv1G0116230, SECCE2Rv1G0116450, SECCE2Rv1G0116710, SECCE2Rv1G0117260, SECCE2Rv1G0117270, SECCE2Rv1G0117390, SECCE2Rv1G0117410, SECCE2Rv1G0117980, SECCE2Rv1G0119130, SECCE2Rv1G0120990, SECCE2Rv1G0121080, SECCE2Rv1G0121100, SECCE2Rv1G0122100, SECCE2Rv1G0122170, SECCE2Rv1G0122590, SECCE2Rv1G0123250, SECCE2Rv1G0123670, SECCE2Rv1G0124500, SECCE2Rv1G0124510, SECCE2Rv1G0125410, SECCE2Rv1G0125830, SECCE2Rv1G0127890, SECCE2Rv1G0128040, SECCE2Rv1G0128080, SECCE2Rv1G0128660, SECCE2Rv1G0128670, SECCE2Rv1G0129000, SECCE2Rv1G0129100, SECCE2Rv1G0129210, SECCE2Rv1G0129250, SECCE2Rv1G0129880, SECCE2Rv1G0129890, SECCE2Rv1G0129900, SECCE2Rv1G0130060, SECCE2Rv1G0130710, SECCE2Rv1G0130830, SECCE2Rv1G0131140, SECCE2Rv1G0131590, SECCE2Rv1G0131950, SECCE2Rv1G0132200, SECCE2Rv1G0132220, SECCE2Rv1G0132550, SECCE2Rv1G0133810, SECCE2Rv1G0134780, SECCE2Rv1G0134810, SECCE2Rv1G0135380, SECCE2Rv1G0136230, SECCE2Rv1G0136880, SECCE2Rv1G0137520, SECCE2Rv1G0137880, SECCE2Rv1G0138230, SECCE2Rv1G0138660, SECCE2Rv1G0138740, SECCE2Rv1G0140860, SECCE2Rv1G0140890, SECCE2Rv1G0140900, SECCE2Rv1G0140910, SECCE2Rv1G0141680, SECCE2Rv1G0141710, SECCE2Rv1G0141770, SECCE2Rv1G0142080, SECCE2Rv1G0142410, SECCE3Rv1G0143360, SECCE3Rv1G0143470, SECCE3Rv1G0143520, SECCE3Rv1G0143910, SECCE3Rv1G0144790, SECCE3Rv1G0145210, SECCE3Rv1G0145930, SECCE3Rv1G0145970, SECCE3Rv1G0146020, SECCE3Rv1G0146290, SECCE3Rv1G0146950, SECCE3Rv1G0146980, SECCE3Rv1G0147320, SECCE3Rv1G0147520, SECCE3Rv1G0147960, SECCE3Rv1G0149040, SECCE3Rv1G0149060, SECCE3Rv1G0149560, SECCE3Rv1G0149610, SECCE3Rv1G0149620, SECCE3Rv1G0149930, SECCE3Rv1G0150010, SECCE3Rv1G0152400, SECCE3Rv1G0152440, SECCE3Rv1G0152450, SECCE3Rv1G0154620, SECCE3Rv1G0155820, SECCE3Rv1G0156240, SECCE3Rv1G0156340, SECCE3Rv1G0157040, SECCE3Rv1G0157310, SECCE3Rv1G0157380, SECCE3Rv1G0157460, SECCE3Rv1G0157850, SECCE3Rv1G0158100, SECCE3Rv1G0158920, SECCE3Rv1G0160010, SECCE3Rv1G0160260, SECCE3Rv1G0160290, SECCE3Rv1G0160490, SECCE3Rv1G0160790, SECCE3Rv1G0160850, SECCE3Rv1G0161020, SECCE3Rv1G0161360, SECCE3Rv1G0161460, SECCE3Rv1G0162260, SECCE3Rv1G0162600, SECCE3Rv1G0163880, SECCE3Rv1G0163920, SECCE3Rv1G0164510, SECCE3Rv1G0166200, SECCE3Rv1G0166270, SECCE3Rv1G0166560, SECCE3Rv1G0166940, SECCE3Rv1G0167530, SECCE3Rv1G0168330, SECCE3Rv1G0168620, SECCE3Rv1G0169280, SECCE3Rv1G0170150, SECCE3Rv1G0170470, SECCE3Rv1G0171090, SECCE3Rv1G0171690, SECCE3Rv1G0173310, SECCE3Rv1G0174200, SECCE3Rv1G0174330, SECCE3Rv1G0176740, SECCE3Rv1G0177870, SECCE3Rv1G0178210, SECCE3Rv1G0181390, SECCE3Rv1G0181740, SECCE3Rv1G0181830, SECCE3Rv1G0181850, SECCE3Rv1G0181990, SECCE3Rv1G0182190, SECCE3Rv1G0182430, SECCE3Rv1G0182980, SECCE3Rv1G0183210, SECCE3Rv1G0183630, SECCE3Rv1G0184090, SECCE3Rv1G0184180, SECCE3Rv1G0184290, SECCE3Rv1G0184540, SECCE3Rv1G0184590, SECCE3Rv1G0184940, SECCE3Rv1G0185130, SECCE3Rv1G0185690, SECCE3Rv1G0185780, SECCE3Rv1G0185940, SECCE3Rv1G0186450, SECCE3Rv1G0186480, SECCE3Rv1G0186830, SECCE3Rv1G0187400, SECCE3Rv1G0187980, SECCE3Rv1G0188140, SECCE3Rv1G0188250, SECCE3Rv1G0188810, SECCE3Rv1G0188990, SECCE3Rv1G0189330, SECCE3Rv1G0189340, SECCE3Rv1G0189540, SECCE3Rv1G0189630, SECCE3Rv1G0189670, SECCE3Rv1G0190250, SECCE3Rv1G0190750, SECCE3Rv1G0191100, SECCE3Rv1G0191170, SECCE3Rv1G0191340, SECCE3Rv1G0192590, SECCE3Rv1G0193310, SECCE3Rv1G0193530, SECCE3Rv1G0193840, SECCE3Rv1G0193880, SECCE3Rv1G0193940, SECCE3Rv1G0193970, SECCE3Rv1G0194280, SECCE3Rv1G0194290, SECCE3Rv1G0194940, SECCE3Rv1G0195390, SECCE3Rv1G0196160, SECCE3Rv1G0197350, SECCE3Rv1G0197880, SECCE3Rv1G0198170, SECCE3Rv1G0198310, SECCE3Rv1G0198620, SECCE3Rv1G0198690, SECCE3Rv1G0198810, SECCE3Rv1G0199640, SECCE3Rv1G0200200, SECCE3Rv1G0202080, SECCE3Rv1G0202100, SECCE3Rv1G0202460, SECCE3Rv1G0202470, SECCE3Rv1G0202490, SECCE3Rv1G0203350, SECCE3Rv1G0204000, SECCE3Rv1G0204390, SECCE3Rv1G0207340, SECCE3Rv1G0209340, SECCE3Rv1G0209350, SECCE3Rv1G0209610, SECCE3Rv1G0210410, SECCE3Rv1G0211940, SECCE3Rv1G0212840, SECCE3Rv1G0213330, SECCE3Rv1G0213580, SECCE4Rv1G0216240, SECCE4Rv1G0216280, SECCE4Rv1G0217210, SECCE4Rv1G0218770, SECCE4Rv1G0219050, SECCE4Rv1G0219080, SECCE4Rv1G0219310, SECCE4Rv1G0219530, SECCE4Rv1G0219540, SECCE4Rv1G0219570, SECCE4Rv1G0220060, SECCE4Rv1G0220960, SECCE4Rv1G0221070, SECCE4Rv1G0221620, SECCE4Rv1G0222020, SECCE4Rv1G0222280, SECCE4Rv1G0222410, SECCE4Rv1G0222680, SECCE4Rv1G0223700, SECCE4Rv1G0223940, SECCE4Rv1G0224140, SECCE4Rv1G0224310, SECCE4Rv1G0224740, SECCE4Rv1G0226680, SECCE4Rv1G0227400, SECCE4Rv1G0227410, SECCE4Rv1G0227670, SECCE4Rv1G0227820, SECCE4Rv1G0228340, SECCE4Rv1G0229160, SECCE4Rv1G0230650, SECCE4Rv1G0230720, SECCE4Rv1G0230770, SECCE4Rv1G0231240, SECCE4Rv1G0231310, SECCE4Rv1G0231320, SECCE4Rv1G0231860, SECCE4Rv1G0234150, SECCE4Rv1G0234330, SECCE4Rv1G0234760, SECCE4Rv1G0234970, SECCE4Rv1G0235050, SECCE4Rv1G0236280, SECCE4Rv1G0240150, SECCE4Rv1G0240220, SECCE4Rv1G0240300, SECCE4Rv1G0241990, SECCE4Rv1G0242460, SECCE4Rv1G0242630, SECCE4Rv1G0242910, SECCE4Rv1G0242980, SECCE4Rv1G0243530, SECCE4Rv1G0244180, SECCE4Rv1G0244430, SECCE4Rv1G0244470, SECCE4Rv1G0244500, SECCE4Rv1G0244770, SECCE4Rv1G0244880, SECCE4Rv1G0245060, SECCE4Rv1G0245650, SECCE4Rv1G0246550, SECCE4Rv1G0246920, SECCE4Rv1G0248870, SECCE4Rv1G0249480, SECCE4Rv1G0250920, SECCE4Rv1G0251630, SECCE4Rv1G0251840, SECCE4Rv1G0252070, SECCE4Rv1G0252080, SECCE4Rv1G0252340, SECCE4Rv1G0253990, SECCE4Rv1G0254000, SECCE4Rv1G0254010, SECCE4Rv1G0254020, SECCE4Rv1G0254660, SECCE4Rv1G0255280, SECCE4Rv1G0255540, SECCE4Rv1G0255590, SECCE4Rv1G0256620, SECCE4Rv1G0258290, SECCE4Rv1G0258560, SECCE4Rv1G0258710, SECCE4Rv1G0258720, SECCE4Rv1G0258730, SECCE4Rv1G0258770, SECCE4Rv1G0258780, SECCE4Rv1G0258790, SECCE4Rv1G0258800, SECCE4Rv1G0258830, SECCE4Rv1G0259680, SECCE4Rv1G0260380, SECCE4Rv1G0260530, SECCE4Rv1G0261120, SECCE4Rv1G0261140, SECCE4Rv1G0261760, SECCE4Rv1G0263760, SECCE4Rv1G0265450, SECCE4Rv1G0265460, SECCE4Rv1G0265480, SECCE4Rv1G0265510, SECCE4Rv1G0265530, SECCE4Rv1G0267710, SECCE4Rv1G0267850, SECCE4Rv1G0267910, SECCE4Rv1G0267920, SECCE4Rv1G0267930, SECCE4Rv1G0267940, SECCE4Rv1G0267950, SECCE4Rv1G0267960, SECCE4Rv1G0267970, SECCE4Rv1G0267990, SECCE4Rv1G0269570, SECCE4Rv1G0269600, SECCE4Rv1G0269610, SECCE4Rv1G0269620, SECCE4Rv1G0269630, SECCE4Rv1G0269640, SECCE4Rv1G0269650, SECCE4Rv1G0269660, SECCE4Rv1G0269680, SECCE4Rv1G0269690, SECCE4Rv1G0269700, SECCE4Rv1G0269710, SECCE4Rv1G0269740, SECCE4Rv1G0269750, SECCE4Rv1G0269770, SECCE4Rv1G0269780, SECCE4Rv1G0270030, SECCE4Rv1G0270120, SECCE4Rv1G0270140, SECCE4Rv1G0270150, SECCE4Rv1G0270160, SECCE4Rv1G0272410, SECCE4Rv1G0272640, SECCE4Rv1G0272820, SECCE4Rv1G0273930, SECCE4Rv1G0275550, SECCE4Rv1G0275570, SECCE4Rv1G0276660, SECCE4Rv1G0277040, SECCE4Rv1G0277940, SECCE4Rv1G0278330, SECCE4Rv1G0278340, SECCE4Rv1G0278350, SECCE4Rv1G0278360, SECCE4Rv1G0278680, SECCE4Rv1G0278930, SECCE4Rv1G0279090, SECCE4Rv1G0279110, SECCE4Rv1G0279160, SECCE4Rv1G0279170, SECCE4Rv1G0279760, SECCE4Rv1G0279770, SECCE4Rv1G0279790, SECCE4Rv1G0279870, SECCE4Rv1G0280740, SECCE4Rv1G0280970, SECCE4Rv1G0282260, SECCE4Rv1G0284030, SECCE4Rv1G0284400, SECCE4Rv1G0284960, SECCE4Rv1G0290310, SECCE4Rv1G0290410, SECCE4Rv1G0291670, SECCE4Rv1G0292880, SECCE4Rv1G0292890, SECCE4Rv1G0292920, SECCE4Rv1G0292950, SECCE4Rv1G0292960, SECCE4Rv1G0293460, SECCE4Rv1G0293610, SECCE4Rv1G0294390, SECCE4Rv1G0294800, SECCE4Rv1G0294830, SECCE4Rv1G0294880, SECCE4Rv1G0295050, SECCE4Rv1G0295060, SECCE4Rv1G0295070, SECCE4Rv1G0295100, SECCE4Rv1G0296140, SECCE4Rv1G0296490, SECCE5Rv1G0297150, SECCE5Rv1G0297410, SECCE5Rv1G0298910, SECCE5Rv1G0298960, SECCE5Rv1G0300120, SECCE5Rv1G0300170, SECCE5Rv1G0301310, SECCE5Rv1G0301650, SECCE5Rv1G0303490, SECCE5Rv1G0303940, SECCE5Rv1G0304000, SECCE5Rv1G0304120, SECCE5Rv1G0304740, SECCE5Rv1G0305030, SECCE5Rv1G0305250, SECCE5Rv1G0309770, SECCE5Rv1G0310280, SECCE5Rv1G0310860, SECCE5Rv1G0310950, SECCE5Rv1G0311020, SECCE5Rv1G0311070, SECCE5Rv1G0311910, SECCE5Rv1G0314910, SECCE5Rv1G0315020, SECCE5Rv1G0315390, SECCE5Rv1G0316970, SECCE5Rv1G0317160, SECCE5Rv1G0317570, SECCE5Rv1G0317640, SECCE5Rv1G0317650, SECCE5Rv1G0317780, SECCE5Rv1G0317830, SECCE5Rv1G0318130, SECCE5Rv1G0318170, SECCE5Rv1G0318510, SECCE5Rv1G0319860, SECCE5Rv1G0320060, SECCE5Rv1G0320110, SECCE5Rv1G0320300, SECCE5Rv1G0321210, SECCE5Rv1G0321540, SECCE5Rv1G0322040, SECCE5Rv1G0322060, SECCE5Rv1G0322070, SECCE5Rv1G0322200, SECCE5Rv1G0322860, SECCE5Rv1G0323030, SECCE5Rv1G0323170, SECCE5Rv1G0323780, SECCE5Rv1G0323840, SECCE5Rv1G0324120, SECCE5Rv1G0324670, SECCE5Rv1G0324680, SECCE5Rv1G0324690, SECCE5Rv1G0325140, SECCE5Rv1G0325230, SECCE5Rv1G0325240, SECCE5Rv1G0325470, SECCE5Rv1G0326290, SECCE5Rv1G0326310, SECCE5Rv1G0326440, SECCE5Rv1G0326660, SECCE5Rv1G0327630, SECCE5Rv1G0327730, SECCE5Rv1G0327780, SECCE5Rv1G0327840, SECCE5Rv1G0329150, SECCE5Rv1G0329310, SECCE5Rv1G0329470, SECCE5Rv1G0329500, SECCE5Rv1G0329510, SECCE5Rv1G0329520, SECCE5Rv1G0330320, SECCE5Rv1G0330440, SECCE5Rv1G0330510, SECCE5Rv1G0330520, SECCE5Rv1G0330630, SECCE5Rv1G0331020, SECCE5Rv1G0331090, SECCE5Rv1G0331870, SECCE5Rv1G0332040, SECCE5Rv1G0332520, SECCE5Rv1G0332630, SECCE5Rv1G0334060, SECCE5Rv1G0334180, SECCE5Rv1G0334310, SECCE5Rv1G0334450, SECCE5Rv1G0334540, SECCE5Rv1G0334830, SECCE5Rv1G0335020, SECCE5Rv1G0336120, SECCE5Rv1G0336250, SECCE5Rv1G0336460, SECCE5Rv1G0336740, SECCE5Rv1G0336940, SECCE5Rv1G0336950, SECCE5Rv1G0337280, SECCE5Rv1G0337730, SECCE5Rv1G0338650, SECCE5Rv1G0339270, SECCE5Rv1G0339630, SECCE5Rv1G0339720, SECCE5Rv1G0339730, SECCE5Rv1G0339740, SECCE5Rv1G0339770, SECCE5Rv1G0339780, SECCE5Rv1G0340920, SECCE5Rv1G0341150, SECCE5Rv1G0341340, SECCE5Rv1G0341710, SECCE5Rv1G0342030, SECCE5Rv1G0342200, SECCE5Rv1G0343300, SECCE5Rv1G0344160, SECCE5Rv1G0347760, SECCE5Rv1G0348180, SECCE5Rv1G0348490, SECCE5Rv1G0350370, SECCE5Rv1G0350540, SECCE5Rv1G0350650, SECCE5Rv1G0350760, SECCE5Rv1G0350990, SECCE5Rv1G0351400, SECCE5Rv1G0352000, SECCE5Rv1G0352080, SECCE5Rv1G0353130, SECCE5Rv1G0353670, SECCE5Rv1G0354160, SECCE5Rv1G0354670, SECCE5Rv1G0355740, SECCE5Rv1G0355750, SECCE5Rv1G0355770, SECCE5Rv1G0355780, SECCE5Rv1G0355790, SECCE5Rv1G0355800, SECCE5Rv1G0356190, SECCE5Rv1G0356640, SECCE5Rv1G0357100, SECCE5Rv1G0357150, SECCE5Rv1G0357170, SECCE5Rv1G0359390, SECCE5Rv1G0359400, SECCE5Rv1G0359420, SECCE5Rv1G0359660, SECCE5Rv1G0361770, SECCE5Rv1G0361830, SECCE5Rv1G0363160, SECCE5Rv1G0363240, SECCE5Rv1G0364080, SECCE5Rv1G0364410, SECCE5Rv1G0364630, SECCE5Rv1G0366170, SECCE5Rv1G0366260, SECCE5Rv1G0366540, SECCE5Rv1G0366710, SECCE5Rv1G0367270, SECCE5Rv1G0367400, SECCE5Rv1G0367410, SECCE5Rv1G0367820, SECCE5Rv1G0367850, SECCE5Rv1G0368040, SECCE5Rv1G0368050, SECCE5Rv1G0368330, SECCE5Rv1G0368530, SECCE5Rv1G0369450, SECCE5Rv1G0371000, SECCE5Rv1G0371060, SECCE5Rv1G0371090, SECCE5Rv1G0371340, SECCE5Rv1G0371370, SECCE5Rv1G0371950, SECCE5Rv1G0372080, SECCE5Rv1G0372490, SECCE5Rv1G0372770, SECCE5Rv1G0372830, SECCE5Rv1G0373860, SECCE5Rv1G0374950, SECCE5Rv1G0374960, SECCE5Rv1G0375030, SECCE5Rv1G0375080, SECCE5Rv1G0375340, SECCE5Rv1G0375350, SECCE5Rv1G0375360, SECCE5Rv1G0375550, SECCE5Rv1G0375560, SECCE5Rv1G0375860, SECCE5Rv1G0376100, SECCE5Rv1G0376290, SECCE5Rv1G0376710, SECCE6Rv1G0377130, SECCE6Rv1G0377870, SECCE6Rv1G0378460, SECCE6Rv1G0379310, SECCE6Rv1G0381260, SECCE6Rv1G0382080, SECCE6Rv1G0382510, SECCE6Rv1G0382970, SECCE6Rv1G0382980, SECCE6Rv1G0384900, SECCE6Rv1G0384910, SECCE6Rv1G0385050, SECCE6Rv1G0385160, SECCE6Rv1G0385350, SECCE6Rv1G0385680, SECCE6Rv1G0385970, SECCE6Rv1G0386080, SECCE6Rv1G0386170, SECCE6Rv1G0386520, SECCE6Rv1G0386530, SECCE6Rv1G0386980, SECCE6Rv1G0387090, SECCE6Rv1G0387160, SECCE6Rv1G0387240, SECCE6Rv1G0387430, SECCE6Rv1G0387450, SECCE6Rv1G0387540, SECCE6Rv1G0387780, SECCE6Rv1G0387830, SECCE6Rv1G0387920, SECCE6Rv1G0388090, SECCE6Rv1G0388210, SECCE6Rv1G0388260, SECCE6Rv1G0388530, SECCE6Rv1G0388840, SECCE6Rv1G0389100, SECCE6Rv1G0390050, SECCE6Rv1G0390070, SECCE6Rv1G0390530, SECCE6Rv1G0391190, SECCE6Rv1G0391310, SECCE6Rv1G0391660, SECCE6Rv1G0393540, SECCE6Rv1G0394230, SECCE6Rv1G0394810, SECCE6Rv1G0396210, SECCE6Rv1G0396720, SECCE6Rv1G0396760, SECCE6Rv1G0397020, SECCE6Rv1G0397040, SECCE6Rv1G0397050, SECCE6Rv1G0397420, SECCE6Rv1G0397580, SECCE6Rv1G0397820, SECCE6Rv1G0397930, SECCE6Rv1G0398890, SECCE6Rv1G0399240, SECCE6Rv1G0399250, SECCE6Rv1G0399260, SECCE6Rv1G0399690, SECCE6Rv1G0399700, SECCE6Rv1G0399710, SECCE6Rv1G0399870, SECCE6Rv1G0399910, SECCE6Rv1G0400040, SECCE6Rv1G0400380, SECCE6Rv1G0400390, SECCE6Rv1G0400400, SECCE6Rv1G0400780, SECCE6Rv1G0401400, SECCE6Rv1G0401580, SECCE6Rv1G0401590, SECCE6Rv1G0401900, SECCE6Rv1G0402080, SECCE6Rv1G0402270, SECCE6Rv1G0402380, SECCE6Rv1G0402710, SECCE6Rv1G0403690, SECCE6Rv1G0403700, SECCE6Rv1G0403770, SECCE6Rv1G0404460, SECCE6Rv1G0404530, SECCE6Rv1G0405070, SECCE6Rv1G0405240, SECCE6Rv1G0405460, SECCE6Rv1G0405500, SECCE6Rv1G0405700, SECCE6Rv1G0405720, SECCE6Rv1G0405990, SECCE6Rv1G0406040, SECCE6Rv1G0406120, SECCE6Rv1G0407030, SECCE6Rv1G0407190, SECCE6Rv1G0407340, SECCE6Rv1G0407360, SECCE6Rv1G0408020, SECCE6Rv1G0408250, SECCE6Rv1G0408280, SECCE6Rv1G0408600, SECCE6Rv1G0409030, SECCE6Rv1G0409060, SECCE6Rv1G0409160, SECCE6Rv1G0409170, SECCE6Rv1G0409280, SECCE6Rv1G0409510, SECCE6Rv1G0410440, SECCE6Rv1G0410550, SECCE6Rv1G0410610, SECCE6Rv1G0411070, SECCE6Rv1G0411130, SECCE6Rv1G0411710, SECCE6Rv1G0412330, SECCE6Rv1G0412800, SECCE6Rv1G0413450, SECCE6Rv1G0413480, SECCE6Rv1G0414480, SECCE6Rv1G0414680, SECCE6Rv1G0414910, SECCE6Rv1G0415660, SECCE6Rv1G0415860, SECCE6Rv1G0416980, SECCE6Rv1G0417410, SECCE6Rv1G0418000, SECCE6Rv1G0419060, SECCE6Rv1G0419560, SECCE6Rv1G0421250, SECCE6Rv1G0421560, SECCE6Rv1G0422870, SECCE6Rv1G0423120, SECCE6Rv1G0423700, SECCE6Rv1G0426720, SECCE6Rv1G0428760, SECCE6Rv1G0429050, SECCE6Rv1G0429370, SECCE6Rv1G0430560, SECCE6Rv1G0430660, SECCE6Rv1G0430980, SECCE6Rv1G0433280, SECCE6Rv1G0433300, SECCE6Rv1G0434950, SECCE6Rv1G0435040, SECCE6Rv1G0435050, SECCE6Rv1G0435120, SECCE6Rv1G0436030, SECCE6Rv1G0436590, SECCE6Rv1G0437340, SECCE6Rv1G0437640, SECCE6Rv1G0437760, SECCE6Rv1G0439530, SECCE6Rv1G0440380, SECCE6Rv1G0441170, SECCE6Rv1G0442710, SECCE6Rv1G0442720, SECCE6Rv1G0442750, SECCE6Rv1G0442790, SECCE6Rv1G0442930, SECCE6Rv1G0444730, SECCE6Rv1G0444830, SECCE6Rv1G0445640, SECCE6Rv1G0445750, SECCE6Rv1G0447080, SECCE6Rv1G0447100, SECCE6Rv1G0447150, SECCE6Rv1G0447340, SECCE6Rv1G0447380, SECCE6Rv1G0448430, SECCE7Rv1G0455800, SECCE7Rv1G0456210, SECCE7Rv1G0457240, SECCE7Rv1G0457740, SECCE7Rv1G0460760, SECCE7Rv1G0460780, SECCE7Rv1G0462120, SECCE7Rv1G0462840, SECCE7Rv1G0462860, SECCE7Rv1G0463340, SECCE7Rv1G0463980, SECCE7Rv1G0464230, SECCE7Rv1G0464240, SECCE7Rv1G0464270, SECCE7Rv1G0464640, SECCE7Rv1G0464810, SECCE7Rv1G0464980, SECCE7Rv1G0465390, SECCE7Rv1G0465800, SECCE7Rv1G0467010, SECCE7Rv1G0467560, SECCE7Rv1G0467750, SECCE7Rv1G0467820, SECCE7Rv1G0468310, SECCE7Rv1G0469780, SECCE7Rv1G0469950, SECCE7Rv1G0470080, SECCE7Rv1G0470200, SECCE7Rv1G0470770, SECCE7Rv1G0472620, SECCE7Rv1G0473310, SECCE7Rv1G0473340, SECCE7Rv1G0473820, SECCE7Rv1G0473890, SECCE7Rv1G0474560, SECCE7Rv1G0475070, SECCE7Rv1G0475450, SECCE7Rv1G0475630, SECCE7Rv1G0475850, SECCE7Rv1G0475860, SECCE7Rv1G0476670, SECCE7Rv1G0476710, SECCE7Rv1G0476740, SECCE7Rv1G0476840, SECCE7Rv1G0477090, SECCE7Rv1G0477320, SECCE7Rv1G0477360, SECCE7Rv1G0477990, SECCE7Rv1G0478020, SECCE7Rv1G0478230, SECCE7Rv1G0478770, SECCE7Rv1G0478780, SECCE7Rv1G0478930, SECCE7Rv1G0478950, SECCE7Rv1G0478960, SECCE7Rv1G0479330, SECCE7Rv1G0479380, SECCE7Rv1G0479490, SECCE7Rv1G0480270, SECCE7Rv1G0480850, SECCE7Rv1G0481260, SECCE7Rv1G0481270, SECCE7Rv1G0481350, SECCE7Rv1G0482100, SECCE7Rv1G0482180, SECCE7Rv1G0482440, SECCE7Rv1G0483230, SECCE7Rv1G0483390, SECCE7Rv1G0483770, SECCE7Rv1G0484130, SECCE7Rv1G0484630, SECCE7Rv1G0484760, SECCE7Rv1G0485780, SECCE7Rv1G0486250, SECCE7Rv1G0486360, SECCE7Rv1G0487760, SECCE7Rv1G0490860, SECCE7Rv1G0490980, SECCE7Rv1G0491050, SECCE7Rv1G0492030, SECCE7Rv1G0492130, SECCE7Rv1G0492290, SECCE7Rv1G0492540, SECCE7Rv1G0492690, SECCE7Rv1G0493640, SECCE7Rv1G0494200, SECCE7Rv1G0494940, SECCE7Rv1G0496410, SECCE7Rv1G0496640, SECCE7Rv1G0496860, SECCE7Rv1G0496920, SECCE7Rv1G0497230, SECCE7Rv1G0497270, SECCE7Rv1G0497540, SECCE7Rv1G0497610, SECCE7Rv1G0497810, SECCE7Rv1G0499350, SECCE7Rv1G0499600, SECCE7Rv1G0500140, SECCE7Rv1G0500690, SECCE7Rv1G0501270, SECCE7Rv1G0501730, SECCE7Rv1G0502460, SECCE7Rv1G0502880, SECCE7Rv1G0503950, SECCE7Rv1G0504940, SECCE7Rv1G0506050, SECCE7Rv1G0506150, SECCE7Rv1G0506600, SECCE7Rv1G0506620, SECCE7Rv1G0506830, SECCE7Rv1G0507040, SECCE7Rv1G0507100, SECCE7Rv1G0508090, SECCE7Rv1G0509170, SECCE7Rv1G0509800, SECCE7Rv1G0510070, SECCE7Rv1G0511050, SECCE7Rv1G0511810, SECCE7Rv1G0512540, SECCE7Rv1G0512560, SECCE7Rv1G0513370, SECCE7Rv1G0513470, SECCE7Rv1G0513800, SECCE7Rv1G0513920, SECCE7Rv1G0514240, SECCE7Rv1G0514640, SECCE7Rv1G0514830, SECCE7Rv1G0515550, SECCE7Rv1G0515590, SECCE7Rv1G0516280, SECCE7Rv1G0516360, SECCE7Rv1G0517420, SECCE7Rv1G0517470, SECCE7Rv1G0517870, SECCE7Rv1G0517890, SECCE7Rv1G0517900, SECCE7Rv1G0517910, SECCE7Rv1G0518720, SECCE7Rv1G0519880, SECCE7Rv1G0519890, SECCE7Rv1G0519900, SECCE7Rv1G0520050, SECCE7Rv1G0520060, SECCE7Rv1G0520070, SECCE7Rv1G0520090, SECCE7Rv1G0520120, SECCE7Rv1G0520130, SECCE7Rv1G0520160, SECCE7Rv1G0520170, SECCE7Rv1G0520210, SECCE7Rv1G0520230, SECCE7Rv1G0520240, SECCE7Rv1G0521070, SECCE7Rv1G0521420, SECCE7Rv1G0521430, SECCE7Rv1G0521490, SECCE7Rv1G0522030, SECCE7Rv1G0522080, SECCE7Rv1G0522470, SECCE7Rv1G0522980, SECCE7Rv1G0522990, SECCE7Rv1G0523060, SECCE7Rv1G0523090, SECCE7Rv1G0523100, SECCE7Rv1G0523110, SECCE7Rv1G0523150, SECCE7Rv1G0523160, SECCE7Rv1G0523180, SECCE7Rv1G0524770, SECCE7Rv1G0525000, SECCE7Rv1G0525640, SECCE7Rv1G0525970, SECCE7Rv1G0527040, SECCEUnv1G0527340, SECCEUnv1G0527390, SECCEUnv1G0528490, SECCEUnv1G0528890, SECCEUnv1G0529200, SECCEUnv1G0529340, SECCEUnv1G0529420, SECCEUnv1G0529460, SECCEUnv1G0530290, SECCEUnv1G0530490, SECCEUnv1G0531090, SECCEUnv1G0531410, SECCEUnv1G0531940, SECCEUnv1G0532010, SECCEUnv1G0533120, SECCEUnv1G0533900, SECCEUnv1G0534190, SECCEUnv1G0535450, SECCEUnv1G0535670, SECCEUnv1G0535680, SECCEUnv1G0535690, SECCEUnv1G0536480, SECCEUnv1G0536490, SECCEUnv1G0537120, SECCEUnv1G0538100, SECCEUnv1G0538540, SECCEUnv1G0539760, SECCEUnv1G0539960, SECCEUnv1G0540500, SECCEUnv1G0541460, SECCEUnv1G0542810, SECCEUnv1G0543730, SECCEUnv1G0543740, SECCEUnv1G0543770, SECCEUnv1G0544220, SECCEUnv1G0545920, SECCEUnv1G0546710, SECCEUnv1G0546720, SECCEUnv1G0548590, SECCEUnv1G0549710, SECCEUnv1G0550030, SECCEUnv1G0551870, SECCEUnv1G0551990, SECCEUnv1G0552700, SECCEUnv1G0553250, SECCEUnv1G0555690, SECCEUnv1G0556360, SECCEUnv1G0556640, SECCEUnv1G0556690, SECCEUnv1G0557180, SECCEUnv1G0558270, SECCEUnv1G0558350, SECCEUnv1G0558410, SECCEUnv1G0558610, SECCEUnv1G0561810, SECCEUnv1G0561960, SECCEUnv1G0562080, SECCEUnv1G0562140, SECCEUnv1G0564390, SECCEUnv1G0565540, SECCEUnv1G0568110, SECCEUnv1G0568130, SECCEUnv1G0569940
Oryza sativa Japonica Group genes: CPK13, CPK5, RBOHE, RBOHF